Organism: Nitratiruptor tergarcus DSM 16512. Proteins placed by automatic annotation (unreviewed entries).

Sub-pathway: D-glyceraldehyde 3-phosphate and glycerone phosphate from D-glucose
Step 2 of 4: glucose-6-phosphate isomerase (EC 5.3.1.9). Genes: pgi (SAMN05660197_1494, A0A1W1WTZ1)
  alpha-D-glucose 6-phosphate = beta-D-fructose 6-phosphate [RHEA:11816]
Step 3 of 4: 6-phosphofructokinase (EC 2.7.1.11). Genes: SAMN05660197_1538 (A0A1W1WTZ8)
  beta-D-fructose 6-phosphate + ATP = beta-D-fructose 1,6-bisphosphate + ADP + H(+) [RHEA:16109]
Step 4 of 4: fructose-bisphosphate aldolase (EC 4.1.2.13). Genes: SAMN05660197_1049 (A0A1W1WU26)
  beta-D-fructose 1,6-bisphosphate = D-glyceraldehyde 3-phosphate + dihydroxyacetone phosphate [RHEA:14729]

Sub-pathway: D-glyceraldehyde 3-phosphate from glycerone phosphate
Step 1 of 1: triose-phosphate isomerase (EC 5.3.1.1). Genes: tpiA (SAMN05660197_0043, A0A1W1WPY0)
  D-glyceraldehyde 3-phosphate = dihydroxyacetone phosphate [RHEA:18585]

Sub-pathway: pyruvate from D-glyceraldehyde 3-phosphate
Step 2 of 5: phosphoglycerate kinase (EC 2.7.2.3). Genes: pgk (SAMN05660197_0044, A0A1W1WPR8)
  (2R)-3-phosphoglycerate + ATP = (2R)-3-phospho-glyceroyl phosphate + ADP [RHEA:14801]
Step 3 of 5: phosphoglycerate mutase (2,3-diphosphoglycerate-dependent) (EC 5.4.2.11); phosphoglycerate mutase (2,3-diphosphoglycerate-independent) (EC 5.4.2.12). Genes: gpmA (SAMN05660197_1520, A0A1W1WTQ5)
  (2R)-2-phosphoglycerate = (2R)-3-phosphoglycerate [RHEA:15901]
Step 4 of 5: phosphopyruvate hydratase (EC 4.2.1.11). Genes: eno (SAMN05660197_0261, A0A1W1WQM6)
  (2R)-2-phosphoglycerate = phosphoenolpyruvate + H2O [RHEA:10164]
Step 5 of 5: pyruvate kinase (EC 2.7.1.40). Genes: SAMN05660197_0334 (A0A1W1WQL2)
  pyruvate + ATP = phosphoenolpyruvate + ADP + H(+) [RHEA:18157]

Pathway: glycolysis (carbohydrate degradation) in Nitratiruptor tergarcus DSM 16512.
